Organism: Sediminibacillus albus. Proteins placed by automatic annotation (unreviewed entries).

Sub-pathway: L-histidine from 5-phospho-alpha-D-ribose 1-diphosphate
Step 1 of 9: ATP phosphoribosyltransferase (EC 2.4.2.17). Genes: hisG (SAMN05216243_0372, A0A1G8VUP8)
  1-(5-phospho-beta-D-ribosyl)-ATP + diphosphate = 5-phospho-alpha-D-ribose 1-diphosphate + ATP [RHEA:18473]
Step 3 of 9: phosphoribosyl-AMP cyclohydrolase (EC 3.5.4.19); phosphoribosyl-ATP diphosphatase (EC 3.6.1.31). Genes: hisI (SAMN05216243_0366, A0A1G8VUA7)
  1-(5-phospho-beta-D-ribosyl)-5'-AMP + H2O = 1-(5-phospho-beta-D-ribosyl)-5-[(5-phospho-beta-D-ribosylamino)methylideneamino]imidazole-4-carboxamide [RHEA:20049]
  1-(5-phospho-beta-D-ribosyl)-ATP + H2O = 1-(5-phospho-beta-D-ribosyl)-5'-AMP + diphosphate + H(+) [RHEA:22828]
Step 4 of 9: 1-(5-phosphoribosyl)-5-[(5-phosphoribosylamino)methylideneamino]imidazole-4-carboxamide isomerase (EC 5.3.1.16). Genes: hisA (SAMN05216243_0368, A0A1G8VUH6)
  1-(5-phospho-beta-D-ribosyl)-5-[(5-phospho-beta-D-ribosylamino)methylideneamino]imidazole-4-carboxamide = 5-[(5-phospho-1-deoxy-D-ribulos-1-ylimino)methylamino]-1-(5-phospho-beta-D-ribosyl)imidazole-4-carboxamide [RHEA:15469]
Step 5 of 9: imidazole glycerol-phosphate synthase (EC 4.3.2.10). Genes: hisF (SAMN05216243_0367, A0A1G8VUI0)
  5-[(5-phospho-1-deoxy-D-ribulos-1-ylimino)methylamino]-1-(5-phospho-beta-D-ribosyl)imidazole-4-carboxamide + L-glutamine = D-erythro-1-(imidazol-4-yl)glycerol 3-phosphate + 5-amino-1-(5-phospho-beta-D-ribosyl)imidazole-4-carboxamide + L-glutamate + H(+) [RHEA:24793]
Step 5 of 9: imidazole glycerol-phosphate synthase (EC 4.3.2.10); glutaminase (EC 3.5.1.2). Genes: hisH (SAMN05216243_0369, A0A1G8VW76)
  5-[(5-phospho-1-deoxy-D-ribulos-1-ylimino)methylamino]-1-(5-phospho-beta-D-ribosyl)imidazole-4-carboxamide + L-glutamine = D-erythro-1-(imidazol-4-yl)glycerol 3-phosphate + 5-amino-1-(5-phospho-beta-D-ribosyl)imidazole-4-carboxamide + L-glutamate + H(+) [RHEA:24793]
  L-glutamine + H2O = L-glutamate + NH4(+) [RHEA:15889]
Step 6 of 9: imidazoleglycerol-phosphate dehydratase (EC 4.2.1.19). Genes: hisB (SAMN05216243_0370, A0A1G8VX07)
  D-erythro-1-(imidazol-4-yl)glycerol 3-phosphate = 3-(imidazol-4-yl)-2-oxopropyl phosphate + H2O [RHEA:11040]
Step 7 of 9: histidinol-phosphate transaminase (EC 2.6.1.9). Genes: hisC (SAMN05216243_0232, A0A1G8VN66)
  L-histidinol phosphate + 2-oxoglutarate = 3-(imidazol-4-yl)-2-oxopropyl phosphate + L-glutamate [RHEA:23744]
Step 8 of 9: histidinol-phosphatase (EC 3.1.3.15). Genes: SAMN05216243_0374 (A0A1G8VUN8)
  L-histidinol phosphate + H2O = L-histidinol + phosphate [RHEA:14465]
Step 9 of 9: histidinol dehydrogenase (EC 1.1.1.23). Genes: hisD (SAMN05216243_0371, A0A1G8VX28)
  L-histidinol + 2 NAD(+) + H2O = L-histidine + 2 NADH + 3 H(+) [RHEA:20641]

Not placed at a step:
Other members. Genes: hisZ (SAMN05216243_0373, A0A1G8VWF4)

Pathway: L-histidine biosynthesis (amino-acid biosynthesis) in Sediminibacillus albus.
